CDP-diacylglycerol biosynthesis in Segatella copri

Class: Phospholipid metabolism. Proteins placed by automatic annotation (unreviewed entries).

Sub-pathway: CDP-diacylglycerol from sn-glycerol 3-phosphate
Step 3 of 3: phosphatidate cytidylyltransferase (EC 2.7.7.41). Genes: F7D20_05755 (A0A6A7WAR9)
  a 1,2-diacyl-sn-glycero-3-phosphate + CTP + H(+) = a CDP-1,2-diacyl-sn-glycerol + diphosphate [RHEA:16229]
